Organism: Novipirellula herctigrandis. Proteins placed by automatic annotation (unreviewed entries).

Sub-pathway: pyridoxal 5'-phosphate from pyridoxine 5'-phosphate
Step 1 of 1: pyridoxal 5'-phosphate synthase (EC 1.4.3.5). Genes: pdxH (CA13_41870, A0A5C5Z644)
  pyridoxine 5'-phosphate + O2 = pyridoxal 5'-phosphate + H2O2 [RHEA:15149]
  pyridoxamine 5'-phosphate + O2 + H2O = pyridoxal 5'-phosphate + H2O2 + NH4(+) [RHEA:15817]

Pathway: pyridoxal 5'-phosphate salvage (cofactor metabolism) in Novipirellula herctigrandis.
